Flp/Tad pili in Inhella inkyongensis IMCC1713

Genome GCF_005952805.1 (Betaproteobacteria); 1 of 12 orthologous groups present.

- TadD, Flp/Tad pilus assembly pilotin TadD, contains TPR repeats (COG5010): FF090_RS00455 (WP_246071473.1, 173 aa), FF090_RS05335 (WP_138855743.1, 568 aa)
Not found in this genome: CpaA (COG4960), CpaB (COG3745), CpaC (COG4964), CpaE (COG4963), CpaF (COG4962), Flp (COG3847), RcpB (COG6008), TadB (COG4965), TadC (COG2064), TadE (COG4961), TadF (COG6007)
